Organism: Maridesulfovibrio hydrothermalis AM13 = DSM 14728. Proteins placed by automatic annotation (unreviewed entries).

Sub-pathway: iminoaspartate from L-aspartate (oxidase route)
Step 1 of 1: L-aspartate oxidase (EC 1.4.3.16). Genes: DESAM_22279 (L0RG59)
  L-aspartate + O2 = iminosuccinate + H2O2 [RHEA:25876]

Sub-pathway: quinolinate from iminoaspartate
Step 1 of 1: quinolinate synthase (EC 2.5.1.72). Genes: nadA (DESAM_22280, L0REB3)
  iminosuccinate + dihydroxyacetone phosphate = quinolinate + phosphate + 2 H2O + H(+) [RHEA:25888]

Sub-pathway: nicotinate D-ribonucleotide from quinolinate
Step 1 of 1: nicotinate-nucleotide diphosphorylase (carboxylating) (EC 2.4.2.19). Genes: nadC (DESAM_22281, L0RCN5)
  nicotinate beta-D-ribonucleotide + CO2 + diphosphate = quinolinate + 5-phospho-alpha-D-ribose 1-diphosphate + 2 H(+) [RHEA:12733]

Sub-pathway: deamido-NAD(+) from nicotinate D-ribonucleotide
Step 1 of 1: nicotinate-nucleotide adenylyltransferase (EC 2.7.7.18). Genes: nadD (DESAM_10098, L0R5Y0)
  nicotinate beta-D-ribonucleotide + ATP + H(+) = deamido-NAD(+) + diphosphate [RHEA:22860]

Sub-pathway: NAD(+) from deamido-NAD(+) (L-Gln route)
Step 1 of 1: NAD(+) synthase (glutamine-hydrolyzing) (EC 6.3.5.1). Genes: nadE (DESAM_10151, L0R7D8)
  deamido-NAD(+) + L-glutamine + ATP + H2O = L-glutamate + AMP + diphosphate + NAD(+) + H(+) [RHEA:24384]

Sub-pathway: NAD(+) from deamido-NAD(+) (ammonia route)
Step 1 of 1: NAD(+) synthase (EC 6.3.1.5). Genes: DESAM_20019 (L0R7Y8)
  deamido-NAD(+) + NH4(+) + ATP = AMP + diphosphate + NAD(+) + H(+) [RHEA:21188]

Pathway: NAD(+) biosynthesis (cofactor biosynthesis) in Maridesulfovibrio hydrothermalis AM13 = DSM 14728.
